Organism: Malus domestica
Source: MapMan bin assignment (PLAZA 5.0)

Genes assigned to this bin (8):
MD05G1222400, MD10G1204000, MD13G1074200, MD13G1155100, MD15G1159700, MD15G1415500, MD16G1075600, MD16G1154600

MapMan bin: Enzyme classification > EC_5 isomerases > EC_5.2 cis-trans-isomerase
Identifier: 50.5.2
Parent bin: Enzyme classification > EC_5 isomerases
